Organism: Spirodela polyrhiza
Source: MapMan bin assignment (MapMan store resource 545)

Genes assigned to this bin (3):
- spipo6g0027500
- spipo23g0041700
- spipo24g0014600

MapMan bin: Solute transport > carrier-mediated transport > MOP superfamily > MATE family > metal-citrate complex transporter (FRD)
Identifier: 24.2.4.1.3
Parent bin: Solute transport > carrier-mediated transport > MOP superfamily > MATE family
